Organism: Marisediminitalea alba. Proteins placed by automatic annotation (unreviewed entries).

Sub-pathway: ppGpp from GDP
Step 1 of 1: guanosine-3',5'-bis(diphosphate) 3'-diphosphatase (EC 3.1.7.2). Genes: C6Y40_08505 (A0A2S9VBV9)
  guanosine 3',5'-bis(diphosphate) + H2O = GDP + diphosphate + H(+) [RHEA:14253]

Sub-pathway: ppGpp from GTP
Step 2 of 2: guanosine-5'-triphosphate,3'-diphosphate diphosphatase (EC 3.6.1.40). Genes: gppA (C6Y40_20015, A0A2S9V5R4)
  guanosine 3'-diphosphate 5'-triphosphate + H2O = guanosine 3',5'-bis(diphosphate) + phosphate + H(+) [RHEA:13073]

Pathway: ppGpp biosynthesis (purine metabolism) in Marisediminitalea alba.
